# Phosphatidylinositol signaling system - Agaricus bisporus var. burnettii JB137-S8
KEGG pathway abp04070
Organism: Agaricus bisporus var. burnettii JB137-S8 (Eukaryotes > Fungi > Basidiomycetes > Agaricomycetes)
Derived from the reference map by orthology, which does not show that the pathway is active here.
Class: Environmental Information Processing > Signal transduction

[Reactions]
* 1D-myo-Inositol 3-phosphate => myo-Inositol. 1D-myo-Inositol 3-phosphate + H2O <=> myo-Inositol + Orthophosphate (R01187, EC 3.1.3.25). Catalysed by myo-inositol-1(or 4)-monophosphatase: AGABI1DRAFT_31317 (AGABI1DRAFT31317).
* myo-Inositol + CDP-diacylglycerol => 1-Phosphatidyl-D-myo-inositol. CDP-diacylglycerol + myo-Inositol <=> CMP + 1-Phosphatidyl-D-myo-inositol (R01802, EC 2.7.8.11). Catalysed by CDP-diacylglycerol--inositol 3-phosphatidyltransferase: AGABI1DRAFT_111328 (AGABI1DRAFT111328).
* 1-Phosphatidyl-D-myo-inositol => 1,2-Diacyl-sn-glycerol + Inositol 1-phosphate. 1-Phosphatidyl-D-myo-inositol + H2O <=> Inositol 1-phosphate + 1,2-Diacyl-sn-glycerol (R03332, EC 3.1.4.11). Catalysed by phosphatidylinositol phospholipase C, delta: AGABI1DRAFT_129320 (AGABI1DRAFT129320), AGABI1DRAFT_131468 (AGABI1DRAFT131468), AGABI1DRAFT_72480 (AGABI1DRAFT72480).
* Inositol 1-phosphate => myo-Inositol. Inositol 1-phosphate + H2O <=> myo-Inositol + Orthophosphate (R01185, EC 3.1.3.25). Catalysed by myo-inositol-1(or 4)-monophosphatase: AGABI1DRAFT_31317.
* Phosphatidate => CDP-diacylglycerol. CTP + Phosphatidate <=> Diphosphate + CDP-diacylglycerol (R01799, EC 2.7.7.41). Catalysed by phosphatidate cytidylyltransferase: AGABI1DRAFT_38024 (AGABI1DRAFT38024).
* 1-Phosphatidyl-D-myo-inositol => 1-Phosphatidyl-1D-myo-inositol 4-phosphate. ATP + 1-Phosphatidyl-D-myo-inositol <=> ADP + 1-Phosphatidyl-1D-myo-inositol 4-phosphate (R03361, EC 2.7.1.67). Catalysed by phosphatidylinositol 4-kinase A: AGABI1DRAFT_117967 (AGABI1DRAFT117967); phosphatidylinositol 4-kinase type 2: AGABI1DRAFT_37915 (AGABI1DRAFT37915); phosphatidylinositol 4-kinase B: AGABI1DRAFT_118113 (AGABI1DRAFT118113).
* 1-Phosphatidyl-1D-myo-inositol 4-phosphate => 1-Phosphatidyl-D-myo-inositol 4,5-bisphosphate. ATP + 1-Phosphatidyl-1D-myo-inositol 4-phosphate <=> ADP + 1-Phosphatidyl-D-myo-inositol 4,5-bisphosphate (R03469, EC 2.7.1.68). Catalysed by 1-phosphatidylinositol-4-phosphate 5-kinase: AGABI1DRAFT_20563 (AGABI1DRAFT20563).
* 1-Phosphatidyl-D-myo-inositol 4,5-bisphosphate => D-myo-Inositol 1,4,5-trisphosphate + 1,2-Diacyl-sn-glycerol. 1-Phosphatidyl-D-myo-inositol 4,5-bisphosphate + H2O <=> D-myo-Inositol 1,4,5-trisphosphate + 1,2-Diacyl-sn-glycerol (R03435, EC 3.1.4.11). Catalysed by phosphatidylinositol phospholipase C, delta: AGABI1DRAFT_129320, AGABI1DRAFT_131468, AGABI1DRAFT_72480.
* myo-Inositol 4-phosphate => myo-Inositol. myo-Inositol 4-phosphate + H2O <=> myo-Inositol + Orthophosphate (R01186, EC 3.1.3.25). Catalysed by myo-inositol-1(or 4)-monophosphatase: AGABI1DRAFT_31317.
* 1D-myo-Inositol 1,3,4,6-tetrakisphosphate => 1D-myo-Inositol 1,3,4,5,6-pentakisphosphate. ATP + 1D-myo-Inositol 1,3,4,6-tetrakisphosphate <=> ADP + 1D-myo-Inositol 1,3,4,5,6-pentakisphosphate (R03478, EC 2.7.1.140). Catalysed by inositol-polyphosphate multikinase: AGABI1DRAFT_121474 (AGABI1DRAFT121474).
* 1D-myo-Inositol 1,3,4,5,6-pentakisphosphate => Phytic acid. Phytic acid + ADP <=> 1D-myo-Inositol 1,3,4,5,6-pentakisphosphate + ATP (R05202, EC 2.7.1.158). Catalysed by inositol-pentakisphosphate 2-kinase: AGABI1DRAFT_35200 (AGABI1DRAFT35200).
* Phytic acid => 1-Diphosinositol pentakisphosphate. ATP + Phytic acid <=> ADP + 1-Diphosinositol pentakisphosphate (R05799, EC 2.7.4.24). Catalysed by inositol-hexakisphosphate/diphosphoinositol-pentakisphosphate 1-kinase: AGABI1DRAFT_99912 (AGABI1DRAFT99912).
* 1-Diphosinositol pentakisphosphate => 1D-myo-Inositol 1,5-bis(diphosphate) 2,3,4,6-tetrakisphosphate. ATP + 1-Diphosinositol pentakisphosphate <=> ADP + 1D-myo-Inositol 1,5-bis(diphosphate) 2,3,4,6-tetrakisphosphate (R10548, EC 2.7.4.21). Catalysed by inositol-hexakisphosphate 5-kinase: AGABI1DRAFT_128122 (AGABI1DRAFT128122).
* Phytic acid => 5-PP-InsP5. ATP + Phytic acid <=> ADP + 5-PP-InsP5 (R09087, EC 2.7.4.21). Catalysed by inositol-hexakisphosphate 5-kinase: AGABI1DRAFT_128122.
* 5-PP-InsP5 => 1D-myo-Inositol 1,5-bis(diphosphate) 2,3,4,6-tetrakisphosphate. ATP + 5-PP-InsP5 <=> ADP + 1D-myo-Inositol 1,5-bis(diphosphate) 2,3,4,6-tetrakisphosphate (R08964, EC 2.7.4.24). Catalysed by inositol-hexakisphosphate/diphosphoinositol-pentakisphosphate 1-kinase: AGABI1DRAFT_99912.
* 1D-myo-Inositol 1,3,4,5-tetrakisphosphate => 1D-myo-Inositol 1,3,4,5,6-pentakisphosphate. ATP + 1D-myo-Inositol 1,3,4,5-tetrakisphosphate <=> ADP + 1D-myo-Inositol 1,3,4,5,6-pentakisphosphate (R10953, EC 2.7.1.151). Catalysed by inositol-polyphosphate multikinase: AGABI1DRAFT_121474.
* D-myo-Inositol 1,4,5-trisphosphate => 1D-myo-Inositol 1,4,5,6-tetrakisphosphate. ATP + D-myo-Inositol 1,4,5-trisphosphate <=> ADP + 1D-myo-Inositol 1,4,5,6-tetrakisphosphate (R05800, EC 2.7.1.151). Catalysed by inositol-polyphosphate multikinase: AGABI1DRAFT_121474.
* 1D-myo-Inositol 1,4,5,6-tetrakisphosphate => 1D-myo-Inositol 1,3,4,5,6-pentakisphosphate. ATP + 1D-myo-Inositol 1,4,5,6-tetrakisphosphate <=> ADP + 1D-myo-Inositol 1,3,4,5,6-pentakisphosphate (R05801, EC 2.7.1.151). Catalysed by inositol-polyphosphate multikinase: AGABI1DRAFT_121474.
* 1-Phosphatidyl-D-myo-inositol 4,5-bisphosphate => 1-Phosphatidyl-1D-myo-inositol 4-phosphate. 1-Phosphatidyl-D-myo-inositol 4,5-bisphosphate + H2O <=> 1-Phosphatidyl-1D-myo-inositol 4-phosphate + Orthophosphate (R04404, EC 3.1.3.36). Catalysed by inositol polyphosphate 5-phosphatase INPP5B/F: AGABI1DRAFT_101055 (AGABI1DRAFT101055); synaptojanin: AGABI1DRAFT_127695 (AGABI1DRAFT127695).
* 1-Phosphatidyl-1D-myo-inositol 3-phosphate => 1-Phosphatidyl-D-myo-inositol. 1-Phosphatidyl-1D-myo-inositol 3-phosphate + H2O <=> 1-Phosphatidyl-D-myo-inositol + Orthophosphate (R03363, EC 3.1.3.67). Catalysed by phosphatidylinositol-3,4,5-trisphosphate 3-phosphatase and dual-specificity protein phosphatase PTEN: AGABI1DRAFT_123067 (AGABI1DRAFT123067).
* 1-Phosphatidyl-D-myo-inositol => 1-Phosphatidyl-1D-myo-inositol 3-phosphate. ATP + 1-Phosphatidyl-D-myo-inositol <=> ADP + 1-Phosphatidyl-1D-myo-inositol 3-phosphate (R03362, EC 2.7.1.137). Catalysed by phosphatidylinositol 3-kinase: AGABI1DRAFT_75039 (AGABI1DRAFT75039).
* 1-Phosphatidyl-1D-myo-inositol 3-phosphate => 1-Phosphatidyl-1D-myo-inositol 3,5-bisphosphate. ATP + 1-Phosphatidyl-1D-myo-inositol 3-phosphate <=> ADP + 1-Phosphatidyl-1D-myo-inositol 3,5-bisphosphate (R05802, EC 2.7.1.150). Catalysed by 1-phosphatidylinositol-3-phosphate 5-kinase: AGABI1DRAFT_124322 (AGABI1DRAFT124322), AGABI1DRAFT_80588 (AGABI1DRAFT80588).
* 1-Phosphatidyl-1D-myo-inositol 3,5-bisphosphate => 1-Phosphatidyl-1D-myo-inositol 5-phosphate. 1-Phosphatidyl-1D-myo-inositol 3,5-bisphosphate + H2O <=> 1-Phosphatidyl-1D-myo-inositol 5-phosphate + Orthophosphate (R10928, EC 3.1.3.95). Catalysed by myotubularin-related protein 6/7/8: AGABI1DRAFT_52558 (AGABI1DRAFT52558).
* Phosphatidylinositol-3,4,5-trisphosphate => 1-Phosphatidyl-D-myo-inositol 4,5-bisphosphate. Phosphatidylinositol-3,4,5-trisphosphate + H2O <=> 1-Phosphatidyl-D-myo-inositol 4,5-bisphosphate + Orthophosphate (R04513, EC 3.1.3.67). Catalysed by phosphatidylinositol-3,4,5-trisphosphate 3-phosphatase and dual-specificity protein phosphatase PTEN: AGABI1DRAFT_123067.
* Phosphatidylinositol-3,4,5-trisphosphate => 1-Phosphatidyl-1D-myo-inositol 3,4-bisphosphate. Phosphatidylinositol-3,4,5-trisphosphate + H2O <=> 1-Phosphatidyl-1D-myo-inositol 3,4-bisphosphate + Orthophosphate (R09827, EC 3.1.3.36). Catalysed by inositol polyphosphate 5-phosphatase INPP5B/F: AGABI1DRAFT_101055; synaptojanin: AGABI1DRAFT_127695.
* 1-Phosphatidyl-1D-myo-inositol 4-phosphate => 1,2-Diacyl-sn-glycerol + 1D-myo-Inositol 1,4-bisphosphate. 1-Phosphatidyl-1D-myo-inositol 4-phosphate + H2O <=> 1D-myo-Inositol 1,4-bisphosphate + 1,2-Diacyl-sn-glycerol (R10952, EC 3.1.4.11). Catalysed by phosphatidylinositol phospholipase C, delta: AGABI1DRAFT_129320, AGABI1DRAFT_131468, AGABI1DRAFT_72480.
* 1-Phosphatidyl-1D-myo-inositol 4-phosphate => 1-Phosphatidyl-D-myo-inositol. 1-Phosphatidyl-1D-myo-inositol 4-phosphate + H2O <=> 1-Phosphatidyl-D-myo-inositol + Orthophosphate (R11680, EC 3.1.3.-). Catalysed by phosphatidylinositol 4-phosphatase: AGABI1DRAFT_110130 (AGABI1DRAFT110130); phosphatidylinositol 4-phosphatase: AGABI1DRAFT_124923 (AGABI1DRAFT124923).
* 1-Phosphatidyl-D-myo-inositol => 1-Phosphatidyl-1D-myo-inositol 5-phosphate. ATP + 1-Phosphatidyl-D-myo-inositol <=> ADP + 1-Phosphatidyl-1D-myo-inositol 5-phosphate (R10951, EC 2.7.1.150). Catalysed by 1-phosphatidylinositol-3-phosphate 5-kinase: AGABI1DRAFT_124322, AGABI1DRAFT_80588.

[Other genes on the map]
* AGABI1DRAFT_100325 (AGABI1DRAFT100325): hypothetical protein [K02677; EC 2.7.11.13]
* AGABI1DRAFT_77172 (AGABI1DRAFT77172): hypothetical protein [K02183]
* AGABI1DRAFT_86553 (AGABI1DRAFT86553): hypothetical protein [K02183]
